L-serine biosynthesis in Limnohabitans parvus II-B4

Class: Amino-acid biosynthesis. Proteins placed by automatic annotation (unreviewed entries).

Sub-pathway: L-serine from 3-phospho-D-glycerate
Step 2 of 3: phosphoserine transaminase (EC 2.6.1.52). Genes: serC (B9Z37_03105, A0A315FQL2)
  O-phospho-L-serine + 2-oxoglutarate = 3-phosphooxypyruvate + L-glutamate [RHEA:14329]
  4-(phosphooxy)-L-threonine + 2-oxoglutarate = (R)-3-hydroxy-2-oxo-4-phosphooxybutanoate + L-glutamate [RHEA:16573]
Step 3 of 3: phosphoserine phosphatase (EC 3.1.3.3). Genes: B9Z37_00510 (A0A315EG76)
  O-phospho-L-serine + H2O = L-serine + phosphate [RHEA:21208]
  O-phospho-D-serine + H2O = D-serine + phosphate [RHEA:24873]
